Path2Models BMID000000141814: Carbon fixation in photosynthetic organisms
Organism: Trypanosoma brucei brucei (strain 927/4 GUTat10.1)
23 reactions and 52 genes.
The model assigns no subsystems; reactions are grouped by the KEGG pathway of their KEGG reaction, so a group may be only a fragment of its pathway. Arrows are two-way because the pipeline did not curate directions.

- D-fructofuranose 1,6-bisphosphate(4-) <=> D-glyceraldehyde 3-phosphate + glycerone phosphate in the intracellular. D-fructose-1,6-bisphosphate D-glyceraldehyde-3-phosphate-lyase (glycerone-phosphate-forming) (EC 4.1.2.13), encoded by Tb10_70_1370 or MetaCyc_TB10_70_1370_MONOMER. KEGG R01068, R01070.
- H(+) + NADH(2-) + 3-phosphonato-D-glyceroyl phosphate(4-) <=> D-glyceraldehyde 3-phosphate + NAD(+) + phosphate in the intracellular. D-glyceraldehyde-3-phosphate:NAD+ oxidoreductase (phosphorylating) (EC 1.2.1.12, 1.2.1.13, 1.2.1.59), encoded by Tb09_211_1370 or Tb10_6k15_3850 or Tb927_6_4280 or Tb927_6_4300 or MetaCyc_TB09_211_1370_MONOMER or MetaCyc_TB10_6K15_3850_MONOMER or MetaCyc_TB927_6_4280_MONOMER or MetaCyc_TB927_6_4300_MONOMER. KEGG R01061.
- glycerone phosphate <=> D-glyceraldehyde 3-phosphate in the intracellular. D-glyceraldehyde-3-phosphate aldose-ketose-isomerase (EC 5.3.1.1), encoded by Tb11_02_3210 or MetaCyc_TB11_02_3210_MONOMER or MetaCyc_TB09_211_1370_MONOMER. KEGG R01015.
- sedoheptulose 7-phosphate(2-) + D-glyceraldehyde 3-phosphate <=> D-xylulose 5-phosphate(2-) + D-ribose 5-phosphate in the intracellular. Sedoheptulose-7-phosphate:D-glyceraldehyde-3-phosphate glycolaldehyde transferase (EC 2.2.1.1), encoded by Tb927_8_6170 or MetaCyc_TB927_8_6170_MONOMER. KEGG R01641.
- D-ribulose 5-phosphate(2-) <=> D-ribose 5-phosphate in the intracellular. D-ribose-5-phosphate aldose-ketose-isomerase (EC 5.3.1.20, 5.3.1.6), encoded by Tb11_01_0700 or MetaCyc_TB11_01_0700_MONOMER. KEGG R01056.
- D-xylulose 5-phosphate(2-) <=> D-ribulose 5-phosphate(2-) in the intracellular. D-Ribulose-5-phosphate 3-epimerase (EC 5.1.3.1), encoded by Tb10_389_1530 or MetaCyc_TB10_389_1530_MONOMER. KEGG R01529.
- D-xylulose 5-phosphate(2-) + D-erythrose 4-phosphate(2-) <=> D-glyceraldehyde 3-phosphate + beta-D-fructofuranose 6-phosphate(2-) in the intracellular. D-Fructose 6-phosphate:D-glyceraldehyde-3-phosphate glycolaldehyde transferase (EC 2.2.1.1), encoded by Tb927_8_6170 or MetaCyc_TB927_8_6170_MONOMER. KEGG R01067, R01830.
- H(+) + 3-phosphonato-D-glyceroyl phosphate(4-) + NADPH <=> NADP(+) + D-glyceraldehyde 3-phosphate + phosphate in the intracellular. D-glyceraldehyde-3-phosphate:NADP+ oxidoreductase (phosphorylating) (EC 1.2.1.13, 1.2.1.59), encoded by Tb09_211_1370 or Tb10_6k15_3850 or Tb927_6_4280 or Tb927_6_4300. KEGG R01063.
- H2O + acetyl phosphate(2-) + D-glyceraldehyde 3-phosphate <=> D-xylulose 5-phosphate(2-) + phosphate in the intracellular. D-Xylulose 5-phosphate D-glyceraldehyde-3-phosphate-lyase (adding phosphate; acetyl-phosphate-forming) (EC 4.1.2.22, 4.1.2.9), no gene assigned. KEGG R01621.
- H(+) + oxaloacetate + NADPH <=> NADP(+) + (S)-malate in the intracellular. (S)-malate:NADP+ oxidoreductase (EC 1.1.1.299, 1.1.1.82), no gene assigned. KEGG R00343.
- H(+) + NADH(2-) + oxaloacetate <=> NAD(+) + (S)-malate in the intracellular. (S)-malate:NAD+ oxidoreductase (EC 1.1.1.299, 1.1.1.37, 1.1.1.38), encoded by Tb10_61_0980 or Tb10_70_5110 or Tb10_70_5120 or Tb11_01_3040 or MetaCyc_TB11_01_3040_MONOMER or MetaCyc_TB10_70_5120_MONOMER or MetaCyc_TB10_70_5110_MONOMER or MetaCyc_TB10_61_0980_MONOMER. KEGG R00342.
- NAD(+) + (S)-malate <=> NADH(2-) + CO(2) + pyruvate in the intracellular. (S)-malate:NAD+ oxidoreductase (decarboxylating) (EC 1.1.1.38, 1.1.1.39, 1.1.1.40, 4.1.1.3), encoded by Tb11_02_3120 or Tb11_02_3130 or MetaCyc_TB11_02_3120_MONOMER or MetaCyc_TB11_02_3130_MONOMER. KEGG R00214.
- CO(2) + ADP + phosphoenolpyruvate <=> ATP + oxaloacetate in the intracellular. ATP:oxaloacetate carboxy-lyase (transphosphorylating;phosphoenolpyruvate-forming) (EC 4.1.1.49), encoded by Tb927_2_4210 or MetaCyc_TB927_2_4210_MONOMER. KEGG R00341.
- oxaloacetate + L-glutamate <=> 2-oxoglutarate + L-aspartate(1-) in the intracellular. L-Aspartate:2-oxoglutarate aminotransferase (EC 2.6.1.1), encoded by Tb10_70_3710 or Tb11_02_2740 or Tb927_1_3950 or MetaCyc_TB11_02_2740_MONOMER or MetaCyc_TB10_70_3710_MONOMER. KEGG R00355.
- pyruvate + L-glutamate <=> 2-oxoglutarate + L-alanine zwitterion in the intracellular. L-Alanine:2-oxoglutarate aminotransferase (EC 2.6.1.2), encoded by Tb927_1_3950 or Tb10_70_3710 or Tb11_02_2740 or MetaCyc_TB927_1_3950_MONOMER. KEGG R00258.
- H(+) + oxaloacetate + phosphate <=> CO(2) + H2O + phosphoenolpyruvate in the intracellular. phosphate:oxaloacetate carboxy-lyase (adding phosphate;phosphoenolpyruvate-forming) (EC 4.1.1.31), encoded by Tb927_2_4210. KEGG R00345.
- CO(2) + pyruvate + NADPH <=> NADP(+) + (S)-malate in the intracellular. (S)-Malate:NADP+ oxidoreductase(oxaloacetate-decarboxylating) (EC 1.1.1.38, 1.1.1.39, 1.1.1.40, 4.1.1.3), no gene assigned. KEGG R00216.
- pyruvate + ATP + phosphate <=> H(+) + diphosphate(3-) + AMP + phosphoenolpyruvate in the intracellular. ATP:pyruvate,phosphate phosphotransferase (EC 2.7.9.1), encoded by Tb11_02_4150 or MetaCyc_TB11_02_4150_MONOMER. KEGG R00206.
- H2O + D-fructofuranose 1,6-bisphosphate(4-) <=> beta-D-fructofuranose 6-phosphate(2-) + phosphate in the intracellular. D-Fructose-1,6-bisphosphate 1-phosphohydrolase (EC 3.1.3.11), encoded by Tb09_211_0540 or Tb927_3_3270 or MetaCyc_TB09_211_0540_MONOMER. KEGG R00762, R04780.
- H2O + D-erythrose 4-phosphate(2-) + acetyl phosphate(2-) <=> beta-D-fructofuranose 6-phosphate(2-) + phosphate in the intracellular. D-fructose-6-phosphate D-erythrose-4-phosphate-lyase (adding phosphate; acetyl-phosphate-forming) (EC 4.1.2.22, 4.1.2.9), no gene assigned. KEGG R00761.
- D-erythrose 4-phosphate(2-) + glycerone phosphate <=> sedoheptulose 1,7-bisphosphate(4-) in the intracellular. Sedoheptulose 1,7-bisphosphate D-glyceraldehyde-3-phosphate-lyase (EC 4.1.2.-, 4.1.2.13), encoded by Tb10_70_1370. KEGG R01829.
- sedoheptulose 7-phosphate(2-) + phosphate <=> sedoheptulose 1,7-bisphosphate(4-) + H2O in the intracellular. Sedoheptulose 1,7-bisphosphate 1-phosphohydrolase (EC 3.1.3.11, 3.1.3.37), encoded by Tb927_2_5800 or MetaCyc_TB927_2_5800_MONOMER. KEGG R01845.
- 3-phosphonato-D-glyceroyl phosphate(4-) + ADP <=> 3-phospho-D-glycerate + ATP in the intracellular. ATP:3-phospho-D-glycerate 1-phosphotransferase (EC 2.7.2.3), encoded by Tb927_1_700 or Tb927_1_710 or Tb927_1_720 or MetaCyc_TB11_22_0003_MONOMER or MetaCyc_TB927_1_700_MONOMER or MetaCyc_TB927_1_710_MONOMER or MetaCyc_TB927_1_720_MONOMER. KEGG R01512.

Genes: Tb10_70_1370, MetaCyc_TB10_70_1370_MONOMER, Tb09_211_1370, Tb10_6k15_3850, Tb927_6_4280, Tb927_6_4300, MetaCyc_TB09_211_1370_MONOMER, MetaCyc_TB10_6K15_3850_MONOMER, MetaCyc_TB927_6_4280_MONOMER, MetaCyc_TB927_6_4300_MONOMER, Tb11_02_3210, MetaCyc_TB11_02_3210_MONOMER, Tb09_211_0540, Tb927_3_3270, MetaCyc_TB09_211_0540_MONOMER, Tb927_1_700, Tb927_1_710, Tb927_1_720, MetaCyc_TB11_22_0003_MONOMER, MetaCyc_TB927_1_700_MONOMER, MetaCyc_TB927_1_710_MONOMER, MetaCyc_TB927_1_720_MONOMER, Tb927_2_4210, MetaCyc_TB927_2_4210_MONOMER, Tb10_61_0980, Tb10_70_5110, Tb10_70_5120, Tb11_01_3040, MetaCyc_TB11_01_3040_MONOMER, MetaCyc_TB10_70_5120_MONOMER, MetaCyc_TB10_70_5110_MONOMER, MetaCyc_TB10_61_0980_MONOMER, Tb927_8_6170, MetaCyc_TB927_8_6170_MONOMER, Tb11_01_0700, MetaCyc_TB11_01_0700_MONOMER, Tb10_389_1530, MetaCyc_TB10_389_1530_MONOMER, Tb10_70_3710, Tb11_02_2740, Tb927_1_3950, MetaCyc_TB11_02_2740_MONOMER, MetaCyc_TB10_70_3710_MONOMER, MetaCyc_TB927_1_3950_MONOMER, Tb11_02_4150, MetaCyc_TB11_02_4150_MONOMER, Tb11_02_3120, Tb11_02_3130, MetaCyc_TB11_02_3120_MONOMER, MetaCyc_TB11_02_3130_MONOMER, Tb927_2_5800, MetaCyc_TB927_2_5800_MONOMER